Transport in Staphylococcus lutrae ATCC 700373
Subsystem of EMBL GEMs Staphylococcus lutrae ATCC 700373, a genome-scale metabolic model of Staphylococcus lutrae ATCC 700373. It holds 76 reactions and 88 genes.
The model file names no subsystems; reactions are grouped by the subsystem or pathway that their identifiers have in BiGG, VMH, KEGG or MetaCyc, so a group may be only a fragment of its pathway.

1. 2 Phosphoglycolate transport inout via proton symport
   H+ [extracellular space] + 2-Phosphoglycolate [extracellular space] <=> 2-Phosphoglycolate [cytosol] + H+ [cytosol]

2. L arabinitol transport via passive diffusion
   L Arabinitol [extracellular space] <=> L Arabinitol [cytosol]

3. Acetoin efflux  via ABC system
   ATP [cytosol] + H2O [cytosol] + R Acetoin [cytosol] => ADP [cytosol] + H+ [cytosol] + Phosphate [cytosol] + R Acetoin [extracellular space]

4. L-arabinose transport via proton symport
   L-Arabinose [extracellular space] + H+ [extracellular space] <=> L-Arabinose [cytosol] + H+ [cytosol]
   Genes: WP_085237082.1

5. L aspartate reversible transport via proton symport
   L-Aspartate [extracellular space] + H+ [extracellular space] <=> L-Aspartate [cytosol] + H+ [cytosol]
   Genes: WP_085236417.1

6. Butanesulfonate transport via ABC system
   ATP [cytosol] + H2O [cytosol] + Butanesulfonate [extracellular space] => ADP [cytosol] + H+ [cytosol] + Phosphate [cytosol] + Butanesulfonate [cytosol]

7. Calcium transport inout via proton antiporter
   Calcium [cytosol] + H+ [extracellular space] <=> H+ [cytosol] + Calcium [extracellular space]

8. Cadmium transport out via ABC system, EC 3.6.3.46
   ATP [cytosol] + Cadmium [cytosol] + H2O [cytosol] => ADP [cytosol] + H+ [cytosol] + Phosphate [cytosol] + Cadmium [extracellular space]
   Genes: WP_085238187.1

9. Cadminum transport out via antiport
   Cadmium [cytosol] + H+ [extracellular space] + Potassium [extracellular space] => H+ [cytosol] + Potassium [cytosol] + Cadmium [extracellular space]
   Genes: WP_085237114.1

10. Choline transport via ABC system
   ATP [cytosol] + H2O [cytosol] + Choline [extracellular space] => ADP [cytosol] + Choline [cytosol] + H+ [cytosol] + Phosphate [cytosol]
   Genes: WP_085237726.1 and WP_085237727.1

11. Chloride transport via proton antiport (2:1) (periplasm)
   H+ [cytosol] + 2 Chloride [extracellular space] <=> 2 Chloride [cytosol] + H+ [extracellular space]

12. Cobalt transport via ABC system
   ATP [cytosol] + H2O [cytosol] + Co2+ [extracellular space] => ADP [cytosol] + Co2+ [cytosol] + H+ [cytosol] + Phosphate [cytosol]
   Genes: (WP_085237977.1 and WP_085237978.1) or (WP_085236863.1 and WP_085236864.1 and WP_085236865.1)

13. L-carnitine transport via ABC system
   ATP [cytosol] + H2O [cytosol] + L-Carnitine [extracellular space] => ADP [cytosol] + L-Carnitine [cytosol] + H+ [cytosol] + Phosphate [cytosol]
   Genes: WP_085237726.1 and WP_085237727.1

14. Copper export via ATPase, EC 3.6.3.4
   ATP [cytosol] + Cu2+ [cytosol] + H2O [cytosol] => ADP [cytosol] + H+ [cytosol] + Phosphate [cytosol] + Cu2+ [extracellular space]
   Genes: WP_085236743.1 or WP_085237003.1

15. D-alanine transport via proton symport
   D-Alanine [extracellular space] + H+ [extracellular space] <=> D-Alanine [cytosol] + H+ [cytosol]
   Genes: WP_085236951.1 or WP_085237063.1 or WP_085238249.1

16. Dodecanoate transport via proton symport
   Dodecanoate (n-C12:0) [periplasm] + H+ [periplasm] => Dodecanoate (n-C12:0) [cytosol] + H+ [cytosol]

17. Dipeptide transport via ABC system  cgly
   ATP [cytosol] + H2O [cytosol] + Cys-Gly [extracellular space] => ADP [cytosol] + Cys-Gly [cytosol] + H+ [cytosol] + Phosphate [cytosol]
   Genes: WP_085237883.1 and WP_085237884.1 and WP_085237885.1 and WP_085238455.1

18. D-serine transport via proton symport
   H+ [extracellular space] + D-Serine [extracellular space] <=> H+ [cytosol] + D-Serine [cytosol]
   Genes: WP_085236951.1 or WP_085237063.1

19. Iron (II) transport via ABC system
   ATP [cytosol] + H2O [cytosol] + Fe2+ [extracellular space] => ADP [cytosol] + Fe2+ [cytosol] + H+ [cytosol] + Phosphate [cytosol]
   Genes: WP_085236098.1 or WP_085237253.1 or WP_085237667.1

20. Ferric iron uptake, plasma membrane
   Fe3+ [extracellular space] => Fe3+ [cytosol]
   Genes: WP_085237629.1 and WP_085237630.1 and WP_085237631.1

21. Iron  III  dicitrate transport via ABC system
   ATP [cytosol] + H2O [cytosol] + 2 Citrate [extracellular space] + Fe3+ [extracellular space] => ADP [cytosol] + 2 Citrate [cytosol] + Fe3+ [cytosol] + H+ [cytosol] + Phosphate [cytosol]
   Genes: WP_085237647.1 and WP_085237648.1 and WP_085237649.1

22. D-fructose transport via PEP:Pyr PTS
   Phosphoenolpyruvate [cytosol] + D-Fructose [extracellular space] => D-Fructose 1-phosphate [cytosol] + Pyruvate [cytosol]
   Genes: WP_085237710.1

23. Glucose-6-phosphate transport via phosphate antiport
   2 Phosphate [cytosol] + D-Glucose 6-phosphate [extracellular space] => D-Glucose 6-phosphate [cytosol] + 2 Phosphate [extracellular space]
   Genes: WP_085237186.1

24. Galactitol transport via PEP:Pyr PTS
   Phosphoenolpyruvate [cytosol] + Galactitol [extracellular space] => Galactitol 1-phosphate [cytosol] + Pyruvate [cytosol]

25. D-galacturonate transport via proton symport, reversible
   D-Galacturonate [extracellular space] + H+ [extracellular space] <=> D-Galacturonate [cytosol] + H+ [cytosol]
   Genes: WP_085237061.1

26. D-glucose transport via PEP:Pyr PTS
   Phosphoenolpyruvate [cytosol] + D-Glucose [extracellular space] => D-Glucose 6-phosphate [cytosol] + Pyruvate [cytosol]
   Genes: WP_085237593.1 and WP_085238251.1 and WP_085238291.1

27. D-glucuronate transport via proton symport, reversible
   D-Glucuronate [extracellular space] + H+ [extracellular space] <=> D-Glucuronate [cytosol] + H+ [cytosol]
   Genes: WP_085237061.1

28. L-glutamate transport via ABC system, EC 3.6.3.21
   ATP [cytosol] + H2O [cytosol] + L-Glutamate [extracellular space] => ADP [cytosol] + L-Glutamate [cytosol] + H+ [cytosol] + Phosphate [cytosol]
   Genes: WP_085236434.1 and WP_085236435.1

29. L glutamate transport via proton symport  reversible
   L-Glutamate [extracellular space] + H+ [extracellular space] <=> L-Glutamate [cytosol] + H+ [cytosol]
   Genes: WP_085236417.1 or WP_085236978.1

30. Na+/glutamate symport
   L-Glutamate [extracellular space] + Sodium [extracellular space] => L-Glutamate [cytosol] + Sodium [cytosol]
   Genes: WP_085236417.1 or WP_085237426.1

31. Glycine betaine transport via ABC system
   ATP [cytosol] + H2O [cytosol] + Glycine betaine [extracellular space] => ADP [cytosol] + Glycine betaine [cytosol] + H+ [cytosol] + Phosphate [cytosol]
   Genes: WP_085237726.1 and WP_085237727.1

32. Glycine betaine transport via proton symport, reversible
   Glycine betaine [extracellular space] + H+ [extracellular space] <=> Glycine betaine [cytosol] + H+ [cytosol]
   Genes: WP_085236785.1 or WP_085238242.1

33. Glycerol-3-phosphate : phosphate antiporter
   Phosphate [cytosol] + Glycerol 3-phosphate [extracellular space] => Glycerol 3-phosphate [cytosol] + Phosphate [extracellular space]
   Genes: WP_085236781.1

34. Hexadecanoate transport via proton symport
   H+ [periplasm] + Hexadecanoate (n-C16:0) [periplasm] => H+ [cytosol] + Hexadecanoate (n-C16:0) [cytosol]
   Genes: WP_085236770.1

35. Mercury transport
   Hg2+ [extracellular space] <=> Hg2+ [cytosol]
   Genes: WP_085236744.1

36. Ydroxyphenylacetate transport in via proton symporter
   H+ [extracellular space] + 4-Hydroxyphenylacetate [extracellular space] <=> H+ [cytosol] + 4-Hydroxyphenylacetate [cytosol]

37. L isoleucine reversible transport via proton symport
   H+ [extracellular space] + L-Isoleucine [extracellular space] <=> H+ [cytosol] + L-Isoleucine [cytosol]
   Genes: WP_085238278.1

38. Potassium ABC transporter, EC 3.6.3.12
   ATP [cytosol] + H2O [cytosol] + Potassium [extracellular space] => ADP [cytosol] + H+ [cytosol] + Potassium [cytosol] + Phosphate [cytosol]
   Genes: WP_085237338.1 and WP_085237339.1 and WP_085237340.1

39. Lactose transport via PEP:Pyr PTS
   Phosphoenolpyruvate [cytosol] + Lactose [extracellular space] => Pyruvate [cytosol] + Lactose-6-phosphate [cytosol]
   Genes: WP_085236830.1 and WP_085236831.1

40. L leucine reversible transport via proton symport
   H+ [extracellular space] + L-Leucine [extracellular space] <=> H+ [cytosol] + L-Leucine [cytosol]
   Genes: WP_085238278.1

41. Na+/malate symporter
   L-Malate [extracellular space] + Sodium [extracellular space] => L-Malate [periplasm] + Sodium [periplasm]
   Genes: WP_085237035.1

42. D-mannose transport via PEP:Pyr PTS
   Phosphoenolpyruvate [cytosol] + D-Mannose [extracellular space] => D-Mannose 6-phosphate [cytosol] + Pyruvate [cytosol]
   Genes: WP_085237135.1

43. L-methionine transport via ABC system
   ATP [cytosol] + H2O [cytosol] + L-Methionine [extracellular space] => ADP [cytosol] + H+ [cytosol] + L-Methionine [cytosol] + Phosphate [cytosol]
   Genes: WP_085237817.1 and WP_085237818.1 and WP_085237819.1

44. L methionine S oxide transport via ABC system
   ATP [cytosol] + H2O [cytosol] + L Methionine S oxide [extracellular space] => ADP [cytosol] + H+ [cytosol] + Phosphate [cytosol] + L Methionine S oxide [cytosol]
   Genes: WP_085237817.1 and WP_085237818.1 and WP_085237819.1

45. L methionine R oxide transport via ABC system
   ATP [cytosol] + H2O [cytosol] + L methionine R oxide [extracellular space] => ADP [cytosol] + H+ [cytosol] + Phosphate [cytosol] + L methionine R oxide [cytosol]
   Genes: WP_085237817.1 and WP_085237818.1 and WP_085237819.1

46. Magnesium transport via ABC system, EC 3.6.3.2
   ATP [cytosol] + H2O [cytosol] + Magnesium [extracellular space] => ADP [cytosol] + H+ [cytosol] + Magnesium [cytosol] + Phosphate [cytosol]
   Genes: WP_085237006.1

47. Magnesium transport in/out via permease (no H+)
   Magnesium [extracellular space] => Magnesium [cytosol]
   Genes: WP_085236176.1 or WP_085237905.1

48. Manganese transport via ABC system, EC 3.6.3.35
   ATP [cytosol] + H2O [cytosol] + Mn2+ [extracellular space] => ADP [cytosol] + H+ [cytosol] + Mn2+ [cytosol] + Phosphate [cytosol]
   Genes: WP_085237199.1 or (WP_085235936.1 and WP_085235938.1) or (WP_085237643.1 and WP_085237644.1 and WP_085237645.1)

49. Mannitol transport via PEP:Pyr PTS
   Phosphoenolpyruvate [cytosol] + D-Mannitol [extracellular space] => D-Mannitol 1-phosphate [cytosol] + Pyruvate [cytosol]
   Genes: WP_085236798.1 and WP_085236800.1

50. Manganese transport in via proton symport
   H+ [extracellular space] + Mn2+ [extracellular space] => H+ [cytosol] + Mn2+ [cytosol]
   Genes: WP_085236016.1 or WP_085237166.1

51. Molybdate transport via ABC system, EC 3.6.3.29
   ATP [cytosol] + H2O [cytosol] + Molybdate [extracellular space] => ADP [cytosol] + H+ [cytosol] + Molybdate [cytosol] + Phosphate [cytosol]
   Genes: WP_085236907.1 and WP_085236908.1 and WP_085236909.1

52. Sodium proton antiporter (H:NA is 2)
   Sodium [cytosol] + 2 H+ [extracellular space] => 2 H+ [cytosol] + Sodium [extracellular space]
   Genes: WP_085237850.1

53. Nickel transport via ABC system, EC 3.6.3.24
   ATP [cytosol] + H2O [cytosol] + Nickel [extracellular space] => ADP [cytosol] + H+ [cytosol] + Nickel [cytosol] + Phosphate [cytosol]
   Genes: WP_085237173.1

54. Octadecanoate transport via proton symport
   H+ [periplasm] + Octadecanoate (n-C18:0) [periplasm] => H+ [cytosol] + Octadecanoate (n-C18:0) [cytosol]

55. Octadecenoate transport via proton symport
   H+ [periplasm] + Octadecenoate (n-C18:1) [periplasm] => H+ [cytosol] + Octadecenoate (n-C18:1) [cytosol]

56. Phosphate transport via ABC system, EC 3.6.3.27
   ATP [cytosol] + H2O [cytosol] + Phosphate [extracellular space] => ADP [cytosol] + H+ [cytosol] + 2 Phosphate [cytosol]
   Genes: WP_085235920.1 and WP_085235922.1 and WP_085235924.1 and WP_085235926.1

57. Phosphate transport in/out via three Na+ symporter
   3 Sodium [extracellular space] + Phosphate [extracellular space] => 3 Sodium [cytosol] + Phosphate [cytosol]
   Genes: WP_085237004.1

58. L-proline transport via ABC system
   ATP [cytosol] + H2O [cytosol] + L-Proline [extracellular space] => ADP [cytosol] + H+ [cytosol] + Phosphate [cytosol] + L-Proline [cytosol]
   Genes: WP_085237726.1 and WP_085237727.1

59. O Phospho L serine transport in via proton symport
   H+ [extracellular space] + O-Phospho-L-serine [extracellular space] <=> H+ [cytosol] + O-Phospho-L-serine [cytosol]

60. Raffinose transport in via proton symport
   H+ [extracellular space] + Raffinose [extracellular space] => H+ [cytosol] + Raffinose [cytosol]

61. Riboflavin transport in via proton symport
   H+ [extracellular space] + Riboflavin [extracellular space] => H+ [cytosol] + Riboflavin [cytosol]
   Genes: WP_085238340.1

62. L serine reversible transport via proton symport
   H+ [extracellular space] + L-Serine [extracellular space] <=> H+ [cytosol] + L-Serine [cytosol]
   Genes: WP_085236951.1

63. Spermidine transport via ABC system, EC 3.6.3.31
   ATP [cytosol] + H2O [cytosol] + Spermidine [extracellular space] => ADP [cytosol] + H+ [cytosol] + Phosphate [cytosol] + Spermidine [cytosol]
   Genes: WP_085238000.1 and WP_085238001.1 and WP_085238002.1 and WP_085238003.1

64. Sulfur diffusion
   Sulfur [extracellular space] <=> Sulfur [cytosol]
   Genes: none (spontaneous)

65. Thymine transport inout via proton symport
   H+ [extracellular space] + Thymine [extracellular space] <=> H+ [cytosol] + Thymine [cytosol]

66. Trehalose transport via PEP:Pyr PTS, EC 2.7.1.69
   Phosphoenolpyruvate [cytosol] + Trehalose [extracellular space] => Pyruvate [cytosol] + Alpha,alpha'-Trehalose 6-phosphate [cytosol]
   Genes: WP_085237494.1

67. Tetradecanoate transport via proton symport
   H+ [periplasm] + Tetradecanoate (n-C14:0) [periplasm] => H+ [cytosol] + Tetradecanoate (n-C14:0) [cytosol]

68. Uracil transport in via proton symport
   H+ [extracellular space] + Uracil [extracellular space] => H+ [cytosol] + Uracil [cytosol]
   Genes: WP_085238086.1

69. L valine reversible transport via proton symport
   H+ [extracellular space] + L-Valine [extracellular space] <=> H+ [cytosol] + L-Valine [cytosol]
   Genes: WP_085238278.1

70. Xanthine transport in via proton symport
   H+ [extracellular space] + Xanthine [extracellular space] => H+ [cytosol] + Xanthine [cytosol]
   Genes: WP_085237432.1

71. Formate transport in via proton symport
   Formate [extracellular space] + H+ [extracellular space] => Formate [cytosol] + H+ [cytosol]
   Genes: WP_085237034.1

72. Formate transport out via proton antiport
   Formate [cytosol] + H+ [extracellular space] => H+ [cytosol] + Formate [extracellular space]
   Genes: WP_085237034.1

73. Nitrite transport in via proton symport, reversible
   H+ [extracellular space] + Nitrite [extracellular space] <=> H+ [cytosol] + Nitrite [cytosol]
   Genes: WP_085237034.1

74. Nitrate transport in via nitrite antiport
   Nitrite [cytosol] + Nitrate [extracellular space] => Nitrate [cytosol] + Nitrite [extracellular space]
   Genes: WP_085237016.1

75. Zinc transport out via antiport
   Zinc [cytosol] + H+ [extracellular space] + Potassium [extracellular space] => H+ [cytosol] + Potassium [cytosol] + Zinc [extracellular space]
   Genes: WP_085237114.1

76. Zinc transport via ABC system, EC 3.6.3.5
   ATP [cytosol] + H2O [cytosol] + Zinc [extracellular space] => ADP [cytosol] + H+ [cytosol] + Phosphate [cytosol] + Zinc [cytosol]
   Genes: WP_085237199.1 or (WP_085235936.1 and WP_085235938.1) or (WP_085237643.1 and WP_085237644.1 and WP_085237645.1)

Genes: WP_085237082.1, WP_085236417.1, WP_085238187.1, WP_085237114.1, WP_085237726.1, WP_085237727.1, WP_085237977.1, WP_085237978.1, WP_085236863.1, WP_085236864.1, WP_085236865.1, WP_085236743.1, WP_085237003.1, WP_085236951.1, WP_085237063.1, WP_085238249.1, WP_085237883.1, WP_085237884.1, WP_085237885.1, WP_085238455.1, WP_085236098.1, WP_085237253.1, WP_085237667.1, WP_085237629.1, WP_085237630.1, WP_085237631.1, WP_085237647.1, WP_085237648.1, WP_085237649.1, WP_085237034.1, WP_085237710.1, WP_085237186.1, WP_085237061.1, WP_085237593.1, WP_085238251.1, WP_085238291.1, WP_085236434.1, WP_085236435.1, WP_085236978.1, WP_085237426.1, WP_085236785.1, WP_085238242.1, WP_085236781.1, WP_085236770.1, WP_085236744.1, WP_085238278.1, WP_085237338.1, WP_085237339.1, WP_085237340.1, WP_085236830.1, WP_085236831.1, WP_085237035.1, WP_085237135.1, WP_085237817.1, WP_085237818.1, WP_085237819.1, WP_085237006.1, WP_085236176.1, WP_085237905.1, WP_085237199.1, WP_085235936.1, WP_085235938.1, WP_085237643.1, WP_085237644.1, WP_085237645.1, WP_085236798.1, WP_085236800.1, WP_085236016.1, WP_085237166.1, WP_085236907.1, WP_085236908.1, WP_085236909.1, WP_085237850.1, WP_085237173.1, WP_085237016.1, WP_085235920.1, WP_085235922.1, WP_085235924.1, WP_085235926.1, WP_085237004.1, WP_085238340.1, WP_085238000.1, WP_085238001.1, WP_085238002.1, WP_085238003.1, WP_085237494.1, WP_085238086.1, WP_085237432.1